MapMan bin: Phytohormone action > jasmonic acid > biosynthesis
Species: Olea europaea
Database: MapMan bin assignment (PLAZA 5.0)
Identifier: 11.7.1
Parent bin: Phytohormone action > jasmonic acid
Child terms with annotated genes: Phytohormone action > jasmonic acid > biosynthesis > phospholipase A (DAD1) (5); Phytohormone action > jasmonic acid > biosynthesis > 13-lipoxygenase (LOX) (5); Phytohormone action > jasmonic acid > biosynthesis > allene oxidase synthase (AOS) (4); Phytohormone action > jasmonic acid > biosynthesis > allene oxidase cyclase (AOC) (2); Phytohormone action > jasmonic acid > biosynthesis > oxophytodienoate export protein (JASSY) (1); Phytohormone action > jasmonic acid > biosynthesis > OPC-8:CoA oxidase (ACX1) (1); Phytohormone action > jasmonic acid > biosynthesis > acyl-CoA thioesterase (ACH) (2)

Phytohormone action > jasmonic acid > biosynthesis > phospholipase A (DAD1) (5):
- Oeu024164.1
- Oeu063242.1
- Oeu063243.1
- Oeu063244.3
- Oeu063246.1

Phytohormone action > jasmonic acid > biosynthesis > 13-lipoxygenase (LOX) (5):
- Oeu000403.1
- Oeu011095.1
- Oeu020308.1
- Oeu049157.2
- Oeu055816.1

Phytohormone action > jasmonic acid > biosynthesis > allene oxidase synthase (AOS) (4):
Oeu003711.1, Oeu004681.1, Oeu009587.1, Oeu015612.1

Phytohormone action > jasmonic acid > biosynthesis > allene oxidase cyclase (AOC) (2):
- Oeu030756.1
- Oeu042036.1

Phytohormone action > jasmonic acid > biosynthesis > oxophytodienoate export protein (JASSY) (1):
- Oeu056404.1

Phytohormone action > jasmonic acid > biosynthesis > OPC-8:CoA oxidase (ACX1) (1):
Oeu040705.1

Phytohormone action > jasmonic acid > biosynthesis > acyl-CoA thioesterase (ACH) (2):
- Oeu037304.1
- Oeu037305.1
